Cyanoamino acid metabolism - Pantoea alfalfae
KEGG pathway palf00460
Organism: Pantoea alfalfae (Prokaryotes > Bacteria > Enterobacteria > Pantoea)
Derived from the reference map by orthology, which does not show that the pathway is active here.
Class: Metabolism > Metabolism of other amino acids

Reactions
* L-Asparagine => L-Aspartate. L-Asparagine + H2O <=> L-Aspartate + Ammonia (R00485, EC 3.5.1.1). Catalysed by L-asparaginase: ansA (K6R05_08575); L-asparaginase / beta-aspartyl-peptidase: K6R05_12850.
* 3-Cyano-L-alanine => gamma-Glutamyl-beta-cyanoalanine. 3-Cyano-L-alanine + L-Glutamate <=> gamma-Glutamyl-beta-cyanoalanine + H2O (R03970, EC 2.3.2.2). Catalysed by gamma-glutamyltranspeptidase / glutathione hydrolase: ggt (K6R05_01595), K6R05_18245.
* 3-Aminopropiononitrile => gamma-Glutamyl-beta-aminopropiononitrile. 3-Aminopropiononitrile + L-Glutamate <=> gamma-Glutamyl-beta-aminopropiononitrile + H2O (R03971, EC 2.3.2.2). Catalysed by gamma-glutamyltranspeptidase / glutathione hydrolase: ggt, K6R05_18245.
* Dhurrin => (S)-4-Hydroxymandelonitrile. Dhurrin + H2O <=> (S)-4-Hydroxymandelonitrile + beta-D-Glucose (R10035, EC 3.2.1.21). Catalysed by beta-glucosidase: bglX (K6R05_13070).
* Glycine <=> L-Serine. 5,10-Methylenetetrahydrofolate + Glycine + H2O <=> Tetrahydrofolate + L-Serine (R00945, EC 2.1.2.1). Catalysed by glycine hydroxymethyltransferase: K6R05_05045.
* Prunasin => Mandelonitrile. Prunasin + H2O <=> Mandelonitrile + D-Glucose (R02558, EC 3.2.1.21). Catalysed by beta-glucosidase: bglX.
* Amygdalin => Prunasin. Prunasin + D-Glucose <=> Amygdalin + H2O (R02985, EC 3.2.1.21). Catalysed by beta-glucosidase: bglX.
* Lotaustralin => (2R)-2-Hydroxy-2-methylbutanenitrile. Lotaustralin + H2O <=> (2R)-2-Hydroxy-2-methylbutanenitrile + beta-D-Glucose (R10039, EC 3.2.1.21). Catalysed by beta-glucosidase: bglX.
* Linamarin => Acetone cyanohydrin. Linamarin + H2O <=> Acetone cyanohydrin + beta-D-Glucose (R10040, EC 3.2.1.21). Catalysed by beta-glucosidase: bglX.
